Organism: Acinetobacter beijerinckii CIP 110307. Proteins placed by automatic annotation (unreviewed entries).

Sub-pathway: ppGpp from GDP
Step 1 of 1: guanosine-3',5'-bis(diphosphate) 3'-diphosphatase (EC 3.1.7.2). Genes: F933_01484 (N9FQD3)
  guanosine 3',5'-bis(diphosphate) + H2O = GDP + diphosphate + H(+) [RHEA:14253]

Pathway: ppGpp biosynthesis (purine metabolism) in Acinetobacter beijerinckii CIP 110307.
